AMP biosynthesis via salvage pathway in Fusarium oxysporum f. sp. raphani 54005

Class: Purine metabolism. Proteins placed by automatic annotation (unreviewed entries).

Sub-pathway: AMP from adenine
Step 1 of 1: adenine phosphoribosyltransferase (EC 2.4.2.7). Genes: FOQG_03373 (X0DPQ0)
  AMP + diphosphate = 5-phospho-alpha-D-ribose 1-diphosphate + adenine [RHEA:16609]

Not placed at a step:
Other members. Genes: FOQG_00689 (X0DAJ2)
